Organism: Arabidopsis thaliana
Source: MapMan bin assignment (MapMan store resource 532)

Genes assigned to this bin (3):
- TIM23-1 (translocase of inner mitochondrial membrane 23)
- TIM23-2 (translocase inner membrane subunit 23-2)
- TIM23-3 (translocase inner membrane subunit 23-3)

MapMan bin: Protein translocation > mitochondrion > inner mitochondrion membrane TIM translocation system > channel-forming component Tim23
Identifier: 23.2.2.1
Parent bin: Protein translocation > mitochondrion > inner mitochondrion membrane TIM translocation system
